Propanoate degradation in Mycobacterium celatum

Class: Organic acid metabolism. Proteins placed by automatic annotation (unreviewed entries).

Member: aconitate hydratase (EC 4.2.1.3); 2-methylisocitrate dehydratase (EC 4.2.1.99). Genes: acnA (AWB95_01950, A0A1X1RWR3)
  citrate = D-threo-isocitrate [RHEA:10336]
  (2S,3R)-3-hydroxybutane-1,2,3-tricarboxylate = 2-methyl-cis-aconitate + H2O [RHEA:17941]
Member: methylisocitrate lyase (EC 4.1.3.30). Genes: AWB95_22415 (A0A1X1RHP4)
  (2S,3R)-3-hydroxybutane-1,2,3-tricarboxylate = pyruvate + succinate [RHEA:16809]
Member: 2-methylisocitrate dehydratase (EC 4.2.1.99). Genes: leuC (AWB95_05360, A0A1X1RV25)
  (2S,3R)-3-hydroxybutane-1,2,3-tricarboxylate = 2-methyl-cis-aconitate + H2O [RHEA:17941]
